CTP biosynthesis via de novo pathway in Micromonospora citrea

Class: Pyrimidine metabolism. Proteins placed by automatic annotation (unreviewed entries).

Sub-pathway: UDP from UMP (UMPK route)
Step 1 of 1: UMP kinase (EC 2.7.4.22). Genes: pyrH (GA0070606_1818, A0A1C6UC06)
  UMP + ATP = UDP + ADP [RHEA:24400]

Sub-pathway: CTP from UDP
Step 2 of 2: CTP synthase (glutamine hydrolyzing) (EC 6.3.4.2). Genes: pyrG (GA0070606_5835, A0A1C6VZY7)
  UTP + L-glutamine + ATP + H2O = CTP + L-glutamate + ADP + phosphate + 2 H(+) [RHEA:26426]
  UTP + NH4(+) + ATP = CTP + ADP + phosphate + 2 H(+) [RHEA:16597]
  L-glutamine + H2O = L-glutamate + NH4(+) [RHEA:15889]
